Organism: Olea europaea
Source: MapMan bin assignment (PLAZA 5.0)

Genes assigned to this bin (2):
- Oeu002247.1
- Oeu024071.1

MapMan bin: Cell cycle organisation > cell cycle control > regulation > MuvB/DREAM regulatory complexes > component TCX5/6
Identifier: 13.1.2.1.3
Parent bin: Cell cycle organisation > cell cycle control > regulation > MuvB/DREAM regulatory complexes
